Urea degradation in Parahoeflea olei

Class: Nitrogen metabolism. Proteins placed by automatic annotation (unreviewed entries).

Sub-pathway: CO(2) and NH(3) from urea (urease route)
Step 1 of 1: urease (EC 3.5.1.5). Genes: ureC (AWJ14_05935, A0A1C1YPT2), ureA (AWJ14_05895, A0A1C1YPX7), ureB (AWJ14_05905, A0A1C1YQ42)
  urea + 2 H2O + H(+) = hydrogencarbonate + 2 NH4(+) [RHEA:20557]
